# Protein modification > phosphorylation > protein serine/threonine phosphatase superfamily > PPP Fe-Zn-dependent phosphatase families > PP4-class phosphatase complex > catalytic component PP4c

Organism: Elaeis guineensis
Source: MapMan bin assignment (PLAZA 5.0)

Genes assigned to this bin (2):
- p5.00_sc00020_p0195
- p5.00_sc00096_p0073

Identifier: 18.4.25.1.3.1
Parent bin: Protein modification > phosphorylation > protein serine/threonine phosphatase superfamily > PPP Fe-Zn-dependent phosphatase families > PP4-class phosphatase complex
